Lipoprotein biosynthesis (diacylglyceryl transfer) in Paenibacillus graminis

Class: Protein modification. Proteins placed by automatic annotation (unreviewed entries).

Member: phosphatidylglycerol--prolipoprotein diacylglyceryl transferase (EC 2.5.1.145). Genes: lgt (PGRAT_00730, A0A089M1Q9)
  L-cysteinyl-[prolipoprotein] + a 1,2-diacyl-sn-glycero-3-phospho-(1'-sn-glycerol) = an S-1,2-diacyl-sn-glyceryl-L-cysteinyl-[prolipoprotein] + sn-glycerol 1-phosphate + H(+) [RHEA:56712]
